superpathway of pyrimidine deoxyribonucleotides de novo biosynthesis (E. coli)

Organism: Zea mays Ms71
Source: MaizeGDB_E2P2_Ms71 E2P2 pathway table (computationally predicted pathway/genome database)

Reactions in order:
[pyrimidine deoxyribonucleotides de novo biosynthesis II]
1. formate + CTP + H+ => dCTP + CO2 + H2O (EC 1.1.98.6; RXN0-723)
   no enzyme is linked to this step in the database
2. H+ + H2O + dCTP => ammonium + dUTP (EC 3.5.4.13; DCTP-DEAM-RXN)
   no enzyme is linked to this step in the database
3. formate + UTP + H+ => dUTP + CO2 + H2O (EC 1.1.98.6; RXN0-724)
   no enzyme is linked to this step in the database
4. dUTP + H2O => H+ + dUMP + diphosphate (EC 3.6.1.23, 3.6.1.9; DUTP-PYROP-RXN)
   enzyme: dUTP diphosphatase, encoded by Zm00035ab053710
   follows step 2
5. a 5,10-methylenetetrahydrofolate + dUMP => dTMP + a 7,8-dihydrofolate (EC 2.1.1.45; THYMIDYLATESYN-RXN)
   enzyme: thymidylate synthase, encoded by Zm00035ab115750, Zm00035ab175050, Zm00035ab185150
6. ATP + dTMP => ADP + dTDP (EC 2.7.4.12, 2.7.4.13, 2.7.4.9; DTMPKI-RXN)
   no enzyme is linked to this step in the database
7. ATP + dTDP => ADP + dTTP (EC 2.7.4.6; DTDPKIN-RXN)
   enzyme: nucleoside-diphosphate kinase, encoded by Zm00035ab024230, Zm00035ab188090, Zm00035ab254480, Zm00035ab309180, Zm00035ab335050, Zm00035ab358680, Zm00035ab425520, Zm00035ab425690
8. CDP + a reduced NrdH glutaredoxin-like protein => dCDP + an oxidized NrdH glutaredoxin-like protein + H2O (EC 1.17.4.1; RIBONUCLEOSIDE-DIP-REDUCTII-RXN)
   no enzyme is linked to this step in the database
   follows step 12
9. UDP + a reduced NrdH glutaredoxin-like protein => dUDP + an oxidized NrdH glutaredoxin-like protein + H2O (EC 1.17.4.1; RXN0-722)
   no enzyme is linked to this step in the database
[pyrimidine deoxyribonucleotides de novo biosynthesis I]
10. UDP + a reduced thioredoxin => dUDP + an oxidized thioredoxin + H2O (EC 1.17.4.1; UDPREDUCT-RXN)
   enzyme: ribonucleoside-diphosphate reductase, encoded by Zm00035ab080640, Zm00035ab281990, Zm00035ab291480, Zm00035ab389520, Zm00035ab394110
11. ATP + dUDP => ADP + dUTP (EC 2.7.4.6; DUDPKIN-RXN)
   no enzyme is linked to this step in the database
12. H2O + CTP => H+ + phosphate + CDP (EC 3.6.1.15; RXN-12195)
   enzyme: nucleoside-triphosphate phosphatase, encoded by Zm00035ab002660, Zm00035ab018910, Zm00035ab042490, Zm00035ab244420, Zm00035ab406740
13. CDP + a reduced thioredoxin => dCDP + an oxidized thioredoxin + H2O (EC 1.17.4.1; CDPREDUCT-RXN)
   no enzyme is linked to this step in the database
14. ATP + dCDP => ADP + dCTP (EC 2.7.4.6; DCDPKIN-RXN)
   enzyme: nucleoside-diphosphate kinase, encoded by Zm00035ab024230, Zm00035ab188090, Zm00035ab254480, Zm00035ab309180, Zm00035ab335050, Zm00035ab358680, Zm00035ab425520, Zm00035ab425690

Genes (22): Zm00035ab053710, Zm00035ab115750, Zm00035ab175050, Zm00035ab185150, Zm00035ab024230, Zm00035ab188090, Zm00035ab254480, Zm00035ab309180, Zm00035ab335050, Zm00035ab358680, Zm00035ab425520, Zm00035ab425690, Zm00035ab080640, Zm00035ab281990, Zm00035ab291480, Zm00035ab389520, Zm00035ab394110, Zm00035ab002660, Zm00035ab018910, Zm00035ab042490, Zm00035ab244420, Zm00035ab406740

Identifier: PWY0-166
Pathway class: Pyrimidine Deoxyribonucleotide De Novo Biosynthesis
Sub-pathways: pyrimidine deoxyribonucleotides de novo biosynthesis II; pyrimidine deoxyribonucleotides de novo biosynthesis I
Evidence in the reference record: experimental

Summary (from the reference record of this pathway):
General background: The de novo biosynthesis of pyrimidine deoxyribonucleotides concerns the conversion and interconversion of the pyrimidine ribonucleotides, i.e. UDP and CDP (compare pyrimidine ribonucleotides interconversion) to their various deoxy derivatives. Pyrimidine deoxyribonucleotides are building stones of the DNA and are involved in many other cellular processes considered of vital importance for plant growth and development [PMID 16669783] [PMID 14977572]. About the pathway: Many of the enzymes involved in this pathway have not yet been characterized in Arabidopsis thaliana or in other plants in general. Insofar the pathway as a whole is not fully supported by the scientific literature. Some of the enzymes such as nucleoside-diphosphate kinases (NDK's) contributing to the depicted pathway may overlap functionally with other similar pathways. The AtNDK-2 participating in the modification of pyrimidine and purine nucleotides [PMID 12506203] [PMID 15465053] has been identified and characterized in Arabidopsis thaliana, however, the full biochemical scope in terms of suitable substrates and involvement in other biosyntheses still awaits further research. It has already been shown that NDK's influence phytochrome mediated growth and developmental processes [PMID 15561724], interact with mitogen-activated protein kinases (MAPKs) to mitigate environmental stress caused by reactive oxygen species (ROS) [PMID 12506203] and are involved in auxin-regulated processes [PMID 15927941]. The bi-functional dihydrofolat reductase (DHFR)/thymidylate synthase (TS) involved in the interconversion of dUMP and dTMP pyrimidines has been identified in Arabidopsis however its biochemically characterization remains to be carried out [PMID 8374616]. One of the enzymes committed to catalyze the first steps in this pathway, the interconversion of pyrimidines such as UDP and CDP to their deoxygenated form, i.e. ribonucleotide reductase (RNR - EC 1.17.4.1) has been found to form a heterodimer consisting of two R1 (large subunit) and two R2 (small subunit) components. The large subunit of RNR is encoded by a single gene in Arabidopsis [PMID 7821432] whereas the small subunit of RNR is encoded by a small gene family of three genes [PMID 16399800]. Both subunits have been isolated and characterized [PMID 17346262] and their molecular function to express ribonucleotide reductase activity demonstrated as a protein complex [PMID 10542051].
